Ethylbenzene degradation - Variovorax boronicumulans
KEGG pathway vbo00642
Organism: Variovorax boronicumulans (Prokaryotes > Bacteria > Betaproteobacteria > Variovorax)
Projected from a reference pathway through KEGG orthologs, so not all of it need apply to this organism.
Class: Metabolism > Xenobiotics biodegradation and metabolism

Reactions
  Ethylbenzene => Styrene. Ethylbenzene <=> Styrene + 2 H+ (R05424, EC 1.14.12.12). Catalysed by naphthalene 1,2-dioxygenase ferredoxin component: CKY39_17825; naphthalene 1,2-dioxygenase ferredoxin reductase component: CKY39_17850.
  Ethylbenzene => (S)-1-Phenylethanol. Ethylbenzene + Oxygen + NADH + H+ <=> (S)-1-Phenylethanol + NAD+ + H2O (R05425, EC 1.14.12.12). Catalysed by naphthalene 1,2-dioxygenase ferredoxin component: CKY39_17825; naphthalene 1,2-dioxygenase ferredoxin reductase component: CKY39_17850.
  Acetophenone => 2-Hydroxyacetophenone. 2 Acetophenone + Oxygen <=> 2 2-Hydroxyacetophenone (R05427, EC 1.14.12.12). Catalysed by naphthalene 1,2-dioxygenase ferredoxin component: CKY39_17825; naphthalene 1,2-dioxygenase ferredoxin reductase component: CKY39_17850.
  Benzoylacetyl-CoA => Acetyl-CoA + Benzoyl-CoA. Benzoylacetyl-CoA + CoA <=> Benzoyl-CoA + Acetyl-CoA (R05506, EC 2.3.1.16). Catalysed by acetyl-CoA acyltransferase: CKY39_04030, CKY39_04230, CKY39_12950, CKY39_17465, CKY39_28730.
  (S)-1-Phenylethanol => Acetophenone. (S)-1-Phenylethanol + Oxygen + NADH + H+ <=> Acetophenone + NAD+ + 2 H2O (R05426, EC 1.14.12.12). Catalysed by naphthalene 1,2-dioxygenase ferredoxin component: CKY39_17825; naphthalene 1,2-dioxygenase ferredoxin reductase component: CKY39_17850.

Compounds on the reference map, across all species
Acetyl-CoA; Propanoate; Benzoyl-CoA; 2-Hydroxy-2,4-pentadienoate; cis-1,2-Dihydro-3-ethylcatechol; 3-Ethylcatechol; Styrene; Ethylbenzene; Acetophenone; 3-Oxo-3-phenylpropanoate; Benzoylacetyl-CoA; 2-Hydroxy-6-oxo-octa-2,4-dienoate; 2-Hydroxyacetophenone; (S)-1-Phenylethanol

Related pathways
  Benzoate degradation; Pyruvate metabolism; Propanoate metabolism; Styrene degradation
